Organism: Coffea canephora
Source: MapMan bin assignment (PLAZA 5.0)

Genes assigned to this bin (1):
- Cc02_g15040

MapMan bin: Protein translocation > peroxisome > importomer translocation system > cargo-receptor system > component Pex7
Identifier: 23.4.1.1.2
Parent bin: Protein translocation > peroxisome > importomer translocation system > cargo-receptor system
